# Riboflavin metabolism - Brochothrix thermosphacta
KEGG pathway bths00740
Organism: Brochothrix thermosphacta (Prokaryotes > Bacteria > Bacilli > Brochothrix)
Derived from the reference map by orthology, which does not show that the pathway is active here.
Class: Metabolism > Metabolism of cofactors and vitamins

## Riboflavin biosynthesis, plants and bacteria, GTP => riboflavin/FMN/FAD (module M00125, complete in this genome)
1. GTP => 2,5-Diamino-6-(5-phospho-D-ribosylamino)pyrimidin-4(3H)-one. GTP + 4 H2O <=> Formate + 2,5-Diamino-6-(5-phospho-D-ribosylamino)pyrimidin-4(3H)-one + 2 Orthophosphate (R00425, EC 3.5.4.25). Catalysed by 3,4-dihydroxy 2-butanone 4-phosphate synthase / GTP cyclohydrolase II: CNY62_05240.
2. 2,5-Diamino-6-(5-phospho-D-ribosylamino)pyrimidin-4(3H)-one => 5-Amino-6-(5'-phosphoribosylamino)uracil. 2,5-Diamino-6-(5-phospho-D-ribosylamino)pyrimidin-4(3H)-one + H2O <=> 5-Amino-6-(5'-phosphoribosylamino)uracil + Ammonia (R03459, EC 3.5.4.26). Catalysed by diaminohydroxyphosphoribosylaminopyrimidine deaminase / 5-amino-6-(5-phosphoribosylamino)uracil reductase: ribD (CNY62_05250).
3. 5-Amino-6-(5'-phosphoribosylamino)uracil => 5-Amino-6-(5'-phospho-D-ribitylamino)uracil. 5-Amino-6-(5'-phospho-D-ribitylamino)uracil + NADP+ <=> 5-Amino-6-(5'-phosphoribosylamino)uracil + NADPH + H+ (R03458, EC 1.1.1.193). Catalysed by diaminohydroxyphosphoribosylaminopyrimidine deaminase / 5-amino-6-(5-phosphoribosylamino)uracil reductase: ribD.
4. 5-Amino-6-(5'-phospho-D-ribitylamino)uracil => 5-Amino-6-(1-D-ribitylamino)uracil. 5-Amino-6-(5'-phospho-D-ribitylamino)uracil + H2O <=> 5-Amino-6-(1-D-ribitylamino)uracil + Orthophosphate (R07280, EC 3.1.3.104). Catalysed by FMN hydrolase / 5-amino-6-(5-phospho-D-ribitylamino)uracil phosphatase: CNY62_08055; 5-amino-6-(5-phospho-D-ribitylamino)uracil phosphatase: CNY62_03245.
5. New starting compound: D-Ribulose 5-phosphate => L-3,4-Dihydroxybutan-2-one 4-phosphate. D-Ribulose 5-phosphate <=> L-3,4-Dihydroxybutan-2-one 4-phosphate + Formate (R07281, EC 4.1.99.12). Catalysed by 3,4-dihydroxy 2-butanone 4-phosphate synthase / GTP cyclohydrolase II: CNY62_05240.
6. 5-Amino-6-(1-D-ribitylamino)uracil + L-3,4-Dihydroxybutan-2-one 4-phosphate => 6,7-Dimethyl-8-(D-ribityl)lumazine. 5-Amino-6-(1-D-ribitylamino)uracil + L-3,4-Dihydroxybutan-2-one 4-phosphate <=> 6,7-Dimethyl-8-(D-ribityl)lumazine + 2 H2O + Orthophosphate (R04457, EC 2.5.1.78). Catalysed by 6,7-dimethyl-8-ribityllumazine synthase: CNY62_05235.
7. 6,7-Dimethyl-8-(D-ribityl)lumazine => Riboflavin. 2 6,7-Dimethyl-8-(D-ribityl)lumazine <=> Riboflavin + 5-Amino-6-(1-D-ribitylamino)uracil (R00066, EC 2.5.1.9). Catalysed by riboflavin synthase: CNY62_05245.
8. Riboflavin => FMN. ATP + Riboflavin <=> ADP + FMN (R00549, EC 2.7.1.26). Catalysed by riboflavin kinase / FMN adenylyltransferase: CNY62_12475.
9. FMN => FAD. ATP + FMN <=> Diphosphate + FAD (R00161, EC 2.7.7.2). Catalysed by riboflavin kinase / FMN adenylyltransferase: CNY62_12475.

## Further reactions
- FMN => Riboflavin. FMN + H2O <=> Riboflavin + Orthophosphate (R00548, EC 3.1.3.102). Catalysed by FMN hydrolase / 5-amino-6-(5-phospho-D-ribitylamino)uracil phosphatase: CNY62_08055.
- FMN => Reduced FMN. Reduced FMN + NADP+ <=> FMN + NADPH + H+ (R05706, EC 1.5.1.38). Catalysed by FMN reductase: CNY62_03460, CNY62_03520, CNY62_04895.
- Dimethylallyl diphosphate => Dimethylallyl phosphate. Dimethylallyl diphosphate + H2O <=> Dimethylallyl phosphate + Orthophosphate (R12896, EC 3.6.1.-). Catalysed by ADP-ribose diphosphatase: CNY62_09705.
- Prenol => Dimethylallyl phosphate. Prenol + ATP <=> Dimethylallyl phosphate + ADP (R12897, EC 2.7.1.-). Catalysed by hydroxyethylthiazole kinase: CNY62_04965.

## Modules complete in this genome
- Riboflavin biosynthesis, plants and bacteria, GTP => riboflavin/FMN/FAD (M00125)
